7,8-dihydroneopterin triphosphate biosynthesis in Pelodictyon phaeoclathratiforme BU-1

Class: Cofactor biosynthesis. Proteins placed by automatic annotation (unreviewed entries).

Sub-pathway: 7,8-dihydroneopterin triphosphate from GTP
Step 1 of 1: GTP cyclohydrolase I (EC 3.5.4.16). Genes: folE (Ppha_1858, B4SBX8)
  GTP + H2O = 7,8-dihydroneopterin 3'-triphosphate + formate + H(+) [RHEA:17473]
